Biotin metabolism in Eikenella longinqua
Subsystem of 1795827.3 (emmamglass/ProbioticsAndWomensHealth), a genome-scale metabolic model of Eikenella longinqua. It holds 4 reactions and 4 genes.
The model file names no subsystems; reactions are grouped by the subsystem or pathway that their identifiers have in BiGG, VMH, KEGG or MetaCyc, so a group may be only a fragment of its pathway.
Gene identifiers with a prefix, such as eex:EZJ17_00220, appear to be sequence matches in KEGG and can belong to other species.

reaction | equation | compartment | EC | gene rule | PMID
rxn00792_c: Biotin:CoA ligase (AMP-forming) | BIOT + ATP -> Biotinyl-5-AMP + PPi | cytosol | 6.2.1.11, 6.3.4.10, 6.3.4.11 | eex:EZJ17_00220 | -
rxn06864_c: Biotinyl-5'-AMP:apo-[carboxylase] ligase (AMP-forming) | Apo-[carboxylase] + Biotinyl-5-AMP <-> Holo-[carboxylase] + AMP + 2 H+ | cytosol | 6.3.4.10, 6.3.4.11, 6.3.4.15 | eex:EZJ17_00220 | -
rxn16573_c: Pimelyl-[Acyl-Carrier Protein] Methyl Ester Hydrolase | O-[S-(6-methoxycarbonylhexanoyl)pantetheine-4'-phosphoryl]-L-serine(1-) residue + H2O <-> 7-Hydroxy-7-oxoheptanoyl-[acyl-carrier protein] + Methanol | cytosol | 3.1.1.85 | ecor:SAMEA4412678_2100 | -
rxn16385_c: S-Adenosyl-L-Methionine:Malonyl-Coa O-Methyltransferase | S-Adenosyl-L-methionine + Malonyl-CoA <-> Malonyl-CoA methyl ester + S-Adenosyl-homocysteine | cytosol | 2.1.1.197 | opo:DSM2777_18820 or ecor:SAMEA4412678_2099 | -